L-leucine biosynthesis in Weissella cibaria

Class: Amino-acid biosynthesis. Proteins placed by automatic annotation (unreviewed entries).

Sub-pathway: L-leucine from 3-methyl-2-oxobutanoate
Step 4 of 4: branched-chain-amino-acid transaminase (EC 2.6.1.42). Genes: ilvE (QX99_00700, A0A0D1K9A7)
  L-valine + 2-oxoglutarate = 3-methyl-2-oxobutanoate + L-glutamate [RHEA:24813]
  L-isoleucine + 2-oxoglutarate = (S)-3-methyl-2-oxopentanoate + L-glutamate [RHEA:24801]
  L-leucine + 2-oxoglutarate = 4-methyl-2-oxopentanoate + L-glutamate [RHEA:18321]
